Organism: Oryza sativa ssp. japonica
Source: MapMan bin assignment (PLAZA 5.0)

Genes assigned to this bin (1):
- LOC4328584 (methyl-CpG-binding domain-containing protein 9)

MapMan bin: Chromatin organisation > nucleosome remodeling > SWR1 chromatin remodeling complex > methylation reader component MBD9
Identifier: 12.4.4.6
Parent bin: Chromatin organisation > nucleosome remodeling > SWR1 chromatin remodeling complex
